Polypeptide chain elongation in Collinsella intestinalis

Class: Protein biosynthesis. Proteins placed by automatic annotation (unreviewed entries).

Other members. Genes: efp (DW682_04335, A0A414NGP1)
